Gut microbiome atlas model msp_0231: Selenocompound metabolism
Organism: unclassified Erysipelotrichaceae (metagenomic species pangenome msp_0231)
3 reactions.
The model file names no subsystems; reactions are grouped by the subsystem or pathway that their identifiers have in BiGG, VMH, KEGG or MetaCyc, so a group may be only a fragment of its pathway.

1. Selenomethionine methanethiol-lyase (deaminating) (rxn03263), EC 4.4.1.11
   H2O + Selenomethionine <-> NH3 + 2-Oxobutyrate + Methaneselenol  (cytosol)

2. Selenocystathionine L-homocysteine-lyase (deaminating) (rxn03379), EC 4.4.1.8
   H2O + Selenocystathionine -> NH3 + Pyruvate + Selenohomocysteine  (cytosol)

3. Hydrogen selenide:NADP+ oxidoreductase (rxn11571), EC 1.8.1.-
   3 NADPH + 3 H+ + Selenite -> 3 H2O + 3 NADP + Selenide  (cytosol)